# Borreliella californiensis CA446

Carbohydrate-active enzymes of this genome, by CAZy family (locus or protein name [GenBank protein]).
Taxonomy ID: 373543
Lineage: cellular organisms; Bacteria; Pseudomonadati; Spirochaetota; Spirochaetia; Spirochaetales; Borreliaceae; Borreliella
Glycoside Hydrolases (GH) in 7 proteins; GlycosylTransferases (GT) in 7 proteins; Carbohydrate Esterases (CE) in 1 proteins; Carbohydrate-Binding Modules (CBM) in 3 proteins

GH3 (2): QIA39_00010 [WNY70083.1]; QIA39_03105 [WNY70869.1]
GH23 (1): QIA39_01285 [WNY70851.1]
GH63 (1): QIA39_01865 [WNY70423.1]
GH77 (1): QIA39_00805 (MalQ) [WNY70231.1]
GH170 (1): QIA39_04285 [WNY70900.1]
GHnc (1): QIA39_02625 [WNY70553.1]
GT2 (1): QIA39_02845 [WNY70594.1]
GT4 (1): QIA39_02250 [WNY70486.1]
GT28 (1): QIA39_03860 (MurG) [WNY70880.1]
GT51 (1): QIA39_03685 [WNY70736.1]
GT119 (2): QIA39_01500 (FtsW) [WNY70852.1]; QIA39_03620 (RodA) [WNY70876.1]
GTnc (1): QIA39_03345 [WNY70676.1]
CE9 (1): QIA39_00730 (NagA) [WNY70217.1]
CBM50 (1): QIA39_03835 [WNY70761.1]
CBM50+CBM50 (1): QIA39_01300 [WNY70318.1]
CBM50+CBM50+CBM50+CBM50+CBM50 (1): QIA39_03135 [WNY70641.1]